Organism: Solanum lycopersicum
Source: MapMan bin assignment (MapMan store resource 539)

IscA1-IscA2 scaffold heterodimer (3):
LOC101247165 LOC101267077 Solyc09g009460

Scaffold protein (1):
- LOC101245903 (nifU-like protein 4, mitochondrial)

Factor (1):
- LOC101258869 (iron-sulfur protein required for NADH dehydrogenase, mitochondrial)

Factor (1):
- LOC101265463 (putative transferase At4g12130, mitochondrial)

Chaperone (2):
LOC101267273 LOC101244620

Chaperone (1):
- LOC101261847 (iron-sulfur cluster co-chaperone protein HscB homolog)

MapMan bin: Coenzyme metabolism > iron-sulfur cluster assembly machinery > mitochondrial ISC system > transfer phase
Identifier: 7.11.2.2
Parent bin: Coenzyme metabolism > iron-sulfur cluster assembly machinery > mitochondrial ISC system
Child terms with annotated genes: Coenzyme metabolism > iron-sulfur cluster assembly machinery > mitochondrial ISC system > transfer phase > IscA1-IscA2 scaffold heterodimer (3); Coenzyme metabolism > iron-sulfur cluster assembly machinery > mitochondrial ISC system > transfer phase > scaffold protein (NFU4/5) (1); Coenzyme metabolism > iron-sulfur cluster assembly machinery > mitochondrial ISC system > transfer phase > assembly factor (INDL) (1); Coenzyme metabolism > iron-sulfur cluster assembly machinery > mitochondrial ISC system > transfer phase > assembly factor (COG0354m/IBA57.1) (1); Coenzyme metabolism > iron-sulfur cluster assembly machinery > mitochondrial ISC system > transfer phase > chaperone (HSCA) (2); Coenzyme metabolism > iron-sulfur cluster assembly machinery > mitochondrial ISC system > transfer phase > chaperone (HSCB) (1)
